glycogen biosynthesis III (from alpha-maltose 1-phosphate) in Candidatus Gallimonas intestinavium
Subsystem of SRR22360817_bin.21 (ParkinsonLab/Chicken_microbiome), a genome-scale metabolic model of Candidatus Gallimonas intestinavium. It holds 10 reactions and 5 genes.

1. alpha-D-Glucose 1-phosphate 1,6-phosphomutase (rxn00704_c0), EC 5.4.2.2, 2.7.5.1
   Glucose-1-phosphate <-> D-glucose-6-phosphate  (cytosol)
   Genes: k141_183335_21877_23436 or k141_37060_6054_7574
   KEGG R08639; MetaNetX MNXR102548

2. D-Ribose 1,5-phosphomutase (rxn00778_c0), EC 5.4.2.2, 2.7.5.1
   Ribose 1-phosphate <-> ribose-5-phosphate  (cytosol)
   Genes: k141_183335_21877_23436 or k141_37060_6054_7574
   MetaNetX MNXR106810

3. Maltose alpha-D-glucosylmutase (rxn01134_c0), EC 5.4.99.16
   Maltose <-> TRHL  (cytosol)
   Genes: k141_140262_27926_29401 or k141_171063_2725_4044
   KEGG R01557, R06218; MetaNetX MNXR101757

4. Maltose alpha-D-glucosylmutase (rxn15225_c0), EC 5.4.99.16
   alpha-Maltose <-> TRHL  (cytosol)
   Genes: k141_140262_27926_29401 or k141_171063_2725_4044

5. Maltose alpha-D-glucosylmutase (rxn15226_c0), EC 5.4.99.16
   beta-Maltose <-> TRHL  (cytosol)
   Genes: k141_140262_27926_29401 or k141_171063_2725_4044

6. alpha-D-Hexose 1-phosphate 1,6-phosphomutase (rxn02379_c0), EC 5.4.2.2, 2.7.5.1
   alpha-D-Hexose 1-phosphate <-> alpha-D-Hexose 6-phosphate  (cytosol)
   Genes: k141_183335_21877_23436 or k141_37060_6054_7574
   KEGG R03319; MetaNetX MNXR108091

7. 1,4-alpha-glucan branching enzyme (glycogen -> bglycogen) (rxn08605_c0), EC 2.4.1.18
   branching glycogen -> Glycogen  (cytosol)
   Genes: k141_5024_601_2454

8. 1,4-alpha-glucan branching enzyme (rxn09399_c0), EC 2.4.1.18
   Amylose <-> Glycogen  (cytosol)
   Genes: k141_5024_601_2454

9. alpha-D-glucose 1,6-phosphomutase (rxn12204_c0), EC 5.4.2.2, 2.7.5.1
   Glucose-1-phosphate <-> beta-D-Glucose 6-phosphate  (cytosol)
   Genes: k141_183335_21877_23436 or k141_37060_6054_7574

10. D-Ribose 1,5-phosphomutase (rxn15115_c0), EC 5.4.2.2, 2.7.5.1
   Ribose 1-phosphate <-> alpha-D-Ribose 5-phosphate  (cytosol)
   Genes: k141_183335_21877_23436 or k141_37060_6054_7574